XMP biosynthesis via de novo pathway in Mycolicibacterium peregrinum

Class: Purine metabolism. Proteins placed by automatic annotation (unreviewed entries).

Sub-pathway: XMP from IMP
Step 1 of 1: IMP dehydrogenase (EC 1.1.1.205). Genes: guaB (EJD98_05080, A0A1A1YM19)
  IMP + NAD(+) + H2O = XMP + NADH + H(+) [RHEA:11708]
